Organism: Humisphaera borealis. Proteins placed by automatic annotation (unreviewed entries).

Other members. Genes: IPV69_19905 (A0A7M2WTK1), shc (IPV69_04890, A0A7M2WYW5)

Pathway: hopanoid biosynthesis (secondary metabolite biosynthesis) in Humisphaera borealis.
